L-proline biosynthesis in Asarcornis scutulata

Class: Amino-acid biosynthesis. Proteins placed by automatic annotation (unreviewed entries).

Sub-pathway: L-glutamate 5-semialdehyde from L-glutamate
Step 2 of 2: glutamate-5-semialdehyde dehydrogenase (EC 1.2.1.41); glutamate 5-kinase (EC 2.7.2.11). Genes: Aldh18a1 (ASASCU_R01485, A0A7K7LDC4)
  L-glutamate 5-semialdehyde + phosphate + NADP(+) = L-glutamyl 5-phosphate + NADPH + H(+) [RHEA:19541]
  L-glutamate + ATP = L-glutamyl 5-phosphate + ADP [RHEA:14877]

Sub-pathway: L-glutamate 5-semialdehyde from L-ornithine
Step 1 of 1: ornithine aminotransferase (EC 2.6.1.13). Genes: Oat (ASASCU_R13125, A0A7K7KTS5)
  a 2-oxocarboxylate + L-ornithine = L-glutamate 5-semialdehyde + an L-alpha-amino acid [RHEA:13877]
  L-ornithine + 2-oxoglutarate = L-glutamate 5-semialdehyde + L-glutamate [RHEA:25160]

Sub-pathway: L-proline from L-glutamate 5-semialdehyde
Step 1 of 1: pyrroline-5-carboxylate reductase (EC 1.5.1.2). Genes: Pycr3 (ASASCU_R13938, A0A7K7KVW8), Pycr2 (ASASCU_R04478, A0A7K7LCF9)
  L-proline + NAD(+) = (S)-1-pyrroline-5-carboxylate + NADH + 2 H(+) [RHEA:14105]
  L-proline + NADP(+) = (S)-1-pyrroline-5-carboxylate + NADPH + 2 H(+) [RHEA:14109]
